Prephenate biosynthesis in Bilophila wadsworthia 3_1_6

Class: Metabolic intermediate biosynthesis. Proteins placed by automatic annotation (unreviewed entries).

Sub-pathway: prephenate from chorismate
Step 1 of 1: chorismate mutase (EC 5.4.99.5); prephenate dehydratase (EC 4.2.1.51). Genes: HMPREF0179_02105 (E5Y7E0)
  chorismate = prephenate [RHEA:13897]
  prephenate + H(+) = 3-phenylpyruvate + CO2 + H2O [RHEA:21648]
